UDP-L-arabinose biosynthesis and transport

Organism: Phyllostachys edulis
Source: Plant Reactome R-PED-1119574; GO: UDP-L-arabinose biosynthetic process (GO:0033358)

Inferred computationally, by protein orthology, from the curated rice pathway; names of forms and residue numbers follow that pathway's proteins.

Parent pathway: Carbohydrate metabolism

Steps (the source gives no order; links and order are inferred where one step's product is used by another):

Step 1. beta-L-arabinose 1-phosphate+UTP->UDP-L-arabinose+diphosphate
Inputs: UTP + beta-L-arabinose 1-phosphate + H+
Outputs: PPi + UDP-beta-L-arabinopyranose
Location: cytosol
Enzyme or catalyst: Homologues of USP, L-arabinokinase activity (EC 2.7.1.46)
Where:
  Homologues of USP = any of PH01000114G0450, PH01000164G1180
Leads to: step 2

Step 2. UDP-L-arabinose--->UDP-arabinofuranose
Inputs: UDP-beta-L-arabinopyranose
Outputs: UDP-beta-L-arabinofuranose
Location: cytosol
Leads to: step 4, step 3

Step 3. UDP-arabinofuranose->UDP-L-arabinose
Inputs: UDP-beta-L-arabinofuranose
Outputs: UDP-beta-L-arabinopyranose
Location: cytosol
Enzyme or catalyst: UAM [Golgi membrane], UDP-arabinopyranose mutase activity (EC 5.4.99.30)
Where:
  UAM = complex of 2 Homologues of UAM1/RGP1, Homologues of UAM2/RGP2
  Homologues of UAM1/RGP1 = any of PH01001995G0150, PH01002743G0060
  Homologues of UAM2/RGP2 = any of PH01000057G0670, PH01001359G0160
Leads to: step 2

Step 4. transport of UDP-AraF from cyt to Golgi
Inputs: UDP-beta-L-arabinofuranose [cytosol]
Outputs: UDP-beta-L-arabinofuranose [Golgi lumen]
Enzyme or catalyst: Homologues of UAfT-3 [Golgi membrane], arabinose transmembrane transporter activity
Where:
  Homologues of UAfT-3 = any of PH01000871G0650, PH01000784G0500, PH01001637G0470, PH01000498G0340

Step 5. UDP-D-glucuronate + H+ -->UDP-D-xylose + CO2
Inputs: H+ + UDP-GlcA
Outputs: UDP-Xyl + CO2
Location: Golgi lumen
Enzyme or catalyst: Homologues of UXS, UDP-D-apiose synthase activity
Where:
  UDP-GlcA = UDP-alpha-D-glucuronate(3-)
  UDP-Xyl = UDP-alpha-D-xylose(2-)
  Homologues of UXS = any of PH01000918G0500, PH01000622G0410, PH01004140G0130
Leads to: step 6

Step 6. UDP-Xyl->UDP-L-arabinopyranose
Inputs: UDP-Xyl
Outputs: UDP-beta-L-arabinopyranose
Location: Golgi lumen
Leads to: step 7

Step 7. UDP-L-arabinopyranose->UDP-Xyl
Inputs: UDP-beta-L-arabinopyranose
Outputs: UDP-Xyl
Location: Golgi lumen
Enzyme or catalyst: Homologues of UEL-1 [Golgi membrane], UDP-arabinose 4-epimerase activity (EC 5.1.3.5)
Where:
  Homologues of UEL-1 = any of PH01000331G1010, PH01000264G0930, PH01000338G0970, PH01000300G0530, PH01000313G1050
Leads to: step 6

Step 8. UDP-glucose + 2 NAD+ + H2O -->UDP-glucuronate + 2 NADH + 2 H+
Inputs: UDP-Glc + 2 NAD+ + H2O
Outputs: UDP-GlcA + 2 H+ + 2 NADH
Location: cytosol
Enzyme or catalyst: Homologues of UDP-glucose 6-dehydrogenase (LOC_OS12G25690.1), UDP-glucose 6-dehydrogenase activity (EC 1.1.1.22)
Where:
  UDP-Glc = UDP-alpha-D-glucose(2-)
  Homologues of UDP-glucose 6-dehydrogenase (LOC_OS12G25690.1) = any of PH01000716G0600, PH01000716G0610, PH01003110G0010, PH01000531G0030, PH01000106G0920

Participating genes (23): PH01000057G0670, PH01000106G0920, PH01000114G0450, PH01000164G1180, PH01000264G0930, PH01000300G0530, PH01000313G1050, PH01000331G1010, PH01000338G0970, PH01000498G0340, PH01000531G0030, PH01000622G0410, PH01000716G0600, PH01000716G0610, PH01000784G0500, PH01000871G0650, PH01000918G0500, PH01001359G0160, PH01001637G0470, PH01001995G0150, PH01002743G0060, PH01003110G0010, PH01004140G0130